Pathway: Penicillin and cephalosporin biosynthesis - Sporosarcina psychrophila
KEGG pathway spsy00311
Organism: Sporosarcina psychrophila (Prokaryotes > Bacteria > Bacilli > Sporosarcina)
The steps and any description are KEGG's general ones. This genome's genes are matched to them by orthology.
Class: Metabolism > Biosynthesis of other secondary metabolites

Reactions
  Penicillin => 6-Aminopenicillanate. Penicillin + H2O <=> Carboxylate + 6-Aminopenicillanate (R02170, EC 3.5.1.11). Catalysed by penicillin G amidase: AZE41_02415.
